CDP-diacylglycerol biosynthesis in Alteribacillus iranensis

Class: Phospholipid metabolism. Proteins placed by automatic annotation (unreviewed entries).

Sub-pathway: CDP-diacylglycerol from sn-glycerol 3-phosphate
Step 3 of 3: phosphatidate cytidylyltransferase (EC 2.7.7.41). Genes: SAMN05192532_101634 (A0A1I2A2S6)
  a 1,2-diacyl-sn-glycero-3-phosphate + CTP + H(+) = a CDP-1,2-diacyl-sn-glycerol + diphosphate [RHEA:16229]
